Pentose phosphate pathway in Marine Group I thaumarchaeote SCGC AAA799-E16

Class: Carbohydrate degradation. Proteins placed by automatic annotation (unreviewed entries).

Sub-pathway: D-glyceraldehyde 3-phosphate and beta-D-fructose 6-phosphate from D-ribose 5-phosphate and D-xylulose 5-phosphate (non-oxidative stage)
Step 2 of 3: transaldolase (EC 2.2.1.2). Genes: tal (AAA799E16_00002, A0A081S819)
  D-sedoheptulose 7-phosphate + D-glyceraldehyde 3-phosphate = D-erythrose 4-phosphate + beta-D-fructose 6-phosphate [RHEA:17053]
